Biotin metabolism - Acidithiobacillus sulfuriphilus
KEGG pathway asuu00780
Organism: Acidithiobacillus sulfuriphilus (Prokaryotes > Bacteria > other Pseudomonadota > Acidithiobacillus)
Genes are placed on KEGG's reference pathway by orthology. The organism may not use every step.
Only part of this genome's gene assignments is listed here.
Class: Metabolism > Metabolism of cofactors and vitamins

[Biotin biosynthesis, pimeloyl-ACP/CoA => biotin (module M00123, complete in this genome)]
(1) Pimeloyl-[acyl-carrier protein] => 8-Amino-7-oxononanoate. Reaction R10124.
(2) New starting compound: Pimeloyl-CoA => 8-Amino-7-oxononanoate. Reaction R03210.
(3) 8-Amino-7-oxononanoate => 7,8-Diaminononanoate. S-Adenosyl-L-methionine + 8-Amino-7-oxononanoate <=> S-Adenosyl-4-methylthio-2-oxobutanoate + 7,8-Diaminononanoate (R03231, EC 2.6.1.62). Catalysed by adenosylmethionine---8-amino-7-oxononanoate aminotransferase: bioA (EC580_007270).
(4) 7,8-Diaminononanoate => Dethiobiotin. ATP + 7,8-Diaminononanoate + CO2 <=> ADP + Orthophosphate + Dethiobiotin (R03182, EC 6.3.3.3). Catalysed by dethiobiotin synthetase: bioD (EC580_002140), bioD (EC580_002630).
(5) Dethiobiotin => Biotin. Dethiobiotin + Sulfur donor + 2 S-Adenosyl-L-methionine + 2 e- + 2 H+ <=> Biotin + 2 L-Methionine + 2 5'-Deoxyadenosine (R01078, EC 2.8.1.6). Catalysed by biotin synthase: bioB (EC580_002220).

[Further reactions]
- Malonyl-[acyl-carrier protein] => Malonyl-[acp] methyl ester. S-Adenosyl-L-methionine + Malonyl-[acyl-carrier protein] <=> S-Adenosyl-L-homocysteine + Malonyl-[acp] methyl ester (R09543, EC 2.1.1.197). Catalysed by malonyl-CoA O-methyltransferase: bioC (EC580_002135).
- Malonyl-[acp] methyl ester => 3-Ketoglutaryl-[acp] methyl ester. Malonyl-[acp] methyl ester + Malonyl-[acyl-carrier protein] <=> 3-Ketoglutaryl-[acp] methyl ester + CO2 + Acyl-carrier protein (R10115, EC 2.3.1.179). Catalysed by 3-oxoacyl-[acyl-carrier-protein] synthase II: fabF (EC580_008790).
- Glutaryl-[acp] methyl ester => 3-Ketopimeloyl-[acp] methyl ester. Glutaryl-[acp] methyl ester + Malonyl-[acyl-carrier protein] <=> 3-Ketopimeloyl-[acp] methyl ester + CO2 + Acyl-carrier protein (R10119, EC 2.3.1.179). Catalysed by 3-oxoacyl-[acyl-carrier-protein] synthase II: fabF.
- 8-Amino-7-(carboxyamino)nonanoate => Dethiobiotin. 8-Amino-7-(carboxyamino)nonanoate + ATP <=> Dethiobiotin + ADP + Orthophosphate (R12934, EC 6.3.3.3). Catalysed by dethiobiotin synthetase: bioD.

[Modules complete in this genome]
- Biotin biosynthesis, pimeloyl-ACP/CoA => biotin (M00123)
- Pimeloyl-ACP biosynthesis, BioC-BioH pathway, malonyl-ACP => pimeloyl-ACP (M00572)
